Pathway: Biotin metabolism - Marinobacter salarius
KEGG pathway msr00780
Organism: Marinobacter salarius (Prokaryotes > Bacteria > other Gammaproteobacteria > Marinobacter)
Genes are placed on KEGG's reference pathway by orthology. The organism may not use every step.
Class: Metabolism > Metabolism of cofactors and vitamins

Pimeloyl-ACP biosynthesis, BioC-BioH pathway, malonyl-ACP => pimeloyl-ACP (module M00572, partly present):
Step 1: Malonyl-[acyl-carrier protein] => Malonyl-[acp] methyl ester. Reaction R09543. No gene is listed for this step.
Step 2: Malonyl-[acp] methyl ester => 3-Ketoglutaryl-[acp] methyl ester. Malonyl-[acp] methyl ester + Malonyl-[acyl-carrier protein] <=> 3-Ketoglutaryl-[acp] methyl ester + CO2 + Acyl-carrier protein (R10115, EC 2.3.1.179). Catalysed by 3-oxoacyl-[acyl-carrier-protein] synthase II: AU15_10450.
Step 3: 3-Ketoglutaryl-[acp] methyl ester => 3-Hydroxyglutaryl-[acp] methyl ester. 3-Ketoglutaryl-[acp] methyl ester + NADPH + H+ <=> 3-Hydroxyglutaryl-[acp] methyl ester + NADP+ (R10116, EC 1.1.1.100). Catalysed by 3-oxoacyl-[acyl-carrier protein] reductase: fabG (AU15_10440), fabG (AU15_01320), fabG (AU15_01415).
Step 4: 3-Hydroxyglutaryl-[acp] methyl ester => Enoylglutaryl-[acp] methyl ester. Reaction R10117. No gene is listed for this step.
Step 5: Enoylglutaryl-[acp] methyl ester => Glutaryl-[acp] methyl ester. Reaction R10118. No gene is listed for this step.
Step 6: Glutaryl-[acp] methyl ester => 3-Ketopimeloyl-[acp] methyl ester. Glutaryl-[acp] methyl ester + Malonyl-[acyl-carrier protein] <=> 3-Ketopimeloyl-[acp] methyl ester + CO2 + Acyl-carrier protein (R10119, EC 2.3.1.179). Catalysed by 3-oxoacyl-[acyl-carrier-protein] synthase II: AU15_10450.
Step 7: 3-Ketopimeloyl-[acp] methyl ester => 3-Hydroxypimeloyl-[acp] methyl ester. 3-Ketopimeloyl-[acp] methyl ester + NADPH + H+ <=> 3-Hydroxypimeloyl-[acp] methyl ester + NADP+ (R10120, EC 1.1.1.100). Catalysed by 3-oxoacyl-[acyl-carrier protein] reductase: fabG.
Step 8: 3-Hydroxypimeloyl-[acp] methyl ester => Enoylpimeloyl-[acp] methyl ester. Reaction R10121. No gene is listed for this step.
Step 9: Enoylpimeloyl-[acp] methyl ester => Pimeloyl-[acyl-carrier protein] methyl ester. Reaction R10122. No gene is listed for this step.
Step 10: Pimeloyl-[acyl-carrier protein] methyl ester => Pimeloyl-[acyl-carrier protein]. Pimeloyl-[acyl-carrier protein] methyl ester + H2O <=> Pimeloyl-[acyl-carrier protein] + Methanol (R09725, EC 3.1.1.85). Catalysed by pimeloyl-[acyl-carrier protein] methyl ester esterase: AU15_00695.

Biotin biosynthesis, pimeloyl-ACP/CoA => biotin (module M00123, partly present):
Step 1: Pimeloyl-[acyl-carrier protein] => 8-Amino-7-oxononanoate. Reaction R10124. No gene is listed for this step.
Step 2: New starting compound: Pimeloyl-CoA => 8-Amino-7-oxononanoate. Reaction R03210. No gene is listed for this step.
Step 3: 8-Amino-7-oxononanoate => 7,8-Diaminononanoate. S-Adenosyl-L-methionine + 8-Amino-7-oxononanoate <=> S-Adenosyl-4-methylthio-2-oxobutanoate + 7,8-Diaminononanoate (R03231, EC 2.6.1.62). Catalysed by adenosylmethionine---8-amino-7-oxononanoate aminotransferase: AU15_11990.
Step 4: 7,8-Diaminononanoate => Dethiobiotin. ATP + 7,8-Diaminononanoate + CO2 <=> ADP + Orthophosphate + Dethiobiotin (R03182, EC 6.3.3.3). Catalysed by dethiobiotin synthetase: AU15_00705.
Step 5: Dethiobiotin => Biotin. Dethiobiotin + Sulfur donor + 2 S-Adenosyl-L-methionine + 2 e- + 2 H+ <=> Biotin + 2 L-Methionine + 2 5'-Deoxyadenosine (R01078, EC 2.8.1.6). Catalysed by biotin synthase: AU15_00685.

Further reactions:
  8-Amino-7-(carboxyamino)nonanoate => Dethiobiotin. 8-Amino-7-(carboxyamino)nonanoate + ATP <=> Dethiobiotin + ADP + Orthophosphate (R12934, EC 6.3.3.3). Catalysed by dethiobiotin synthetase: AU15_00705.
  Biotin => Biotinyl-5'-AMP. ATP + Biotin <=> Diphosphate + Biotinyl-5'-AMP (R01074, EC 6.3.4.15). Catalysed by BirA family transcriptional regulator, biotin operon repressor / biotin---[acetyl-CoA-carboxylase] ligase: AU15_14050.
  Biotinyl-5'-AMP => Holo-[carboxylase]. Biotinyl-5'-AMP + Apo-[carboxylase] <=> AMP + Holo-[carboxylase] (R05145, EC 6.3.4.15). Catalysed by BirA family transcriptional regulator, biotin operon repressor / biotin---[acetyl-CoA-carboxylase] ligase: AU15_14050.
